Organism: Thinocorus orbignyianus. Proteins placed by automatic annotation (unreviewed entries).

Sub-pathway: 7,8-dihydroneopterin triphosphate from GTP
Step 1 of 1: GTP cyclohydrolase I (EC 3.5.4.16). Genes: Gch1 (THIORB_R12524, A0A7L1X0A9)
  GTP + H2O = 7,8-dihydroneopterin 3'-triphosphate + formate + H(+) [RHEA:17473]

Pathway: 7,8-dihydroneopterin triphosphate biosynthesis (cofactor biosynthesis) in Thinocorus orbignyianus.
